Organism: Gossypium schwendimanii. Proteins placed by automatic annotation (unreviewed entries).

Sub-pathway: 4-methyl-5-(2-phosphoethyl)-thiazole from 5-(2-hydroxyethyl)-4-methylthiazole
Step 1 of 1: hydroxyethylthiazole kinase (EC 2.7.1.50). Genes: Goshw_012157 (A0A7J9MHS3)
  5-(2-hydroxyethyl)-4-methylthiazole + ATP = 4-methyl-5-(2-phosphooxyethyl)-thiazole + ADP + H(+) [RHEA:24212]

Sub-pathway: thiamine diphosphate from thiamine
Step 1 of 1: thiamine diphosphokinase (EC 2.7.6.2). Genes: Goshw_022070 (A0A7J9L551), Goshw_001375 (A0A7J9LSL7)
  thiamine + ATP = thiamine diphosphate + AMP + H(+) [RHEA:11576]

Pathway: thiamine diphosphate biosynthesis (cofactor biosynthesis) in Gossypium schwendimanii.
